maker-scaffold1981-augustus-gene-0.27 targets
Eragrostis tef, PlantRegMap

Method: promoter motif matches that lie in conserved elements or pass the FunTFBS conservation filter

Targets with a functional binding site (FunTFBS) (13):
maker-scaffold5-snap-gene-0.20, maker-scaffold9493-snap-gene-0.17, maker-scaffold7579-snap-gene-0.3, snap_masked-scaffold1137-abinit-gene-1.19, maker-scaffold5766-snap-gene-0.30, maker-scaffold574-snap-gene-0.28, maker-scaffold4122-augustus-gene-0.29, maker-scaffold1261-snap-gene-1.15, augustus_masked-scaffold722-abinit-gene-2.6, maker-scaffold1389-augustus-gene-0.39, maker-scaffold1134-augustus-gene-0.20, snap_masked-scaffold11546-abinit-gene-0.32, maker-scaffold4723-augustus-gene-1.34

Targets with a motif in a conserved element (30):
augustus_masked-scaffold2401-abinit-gene-0.1 augustus_masked-scaffold271-abinit-gene-4.2 maker-scaffold11060-snap-gene-0.39 maker-scaffold1407-snap-gene-3.11 maker-scaffold1622-augustus-gene-0.33 maker-scaffold1700-augustus-gene-0.30 maker-scaffold1832-augustus-gene-1.36 maker-scaffold2018-snap-gene-1.41 maker-scaffold213-augustus-gene-0.21 maker-scaffold3087-augustus-gene-0.40 maker-scaffold3213-snap-gene-1.54 maker-scaffold3333-augustus-gene-2.20 maker-scaffold3459-snap-gene-0.20 maker-scaffold3468-snap-gene-0.49 maker-scaffold377-augustus-gene-0.17 maker-scaffold3911-augustus-gene-0.27 maker-scaffold4052-snap-gene-0.32 maker-scaffold460-snap-gene-1.43 maker-scaffold51-snap-gene-2.37 maker-scaffold5350-snap-gene-1.63 maker-scaffold5445-augustus-gene-0.33 maker-scaffold5751-augustus-gene-0.39 maker-scaffold6715-augustus-gene-0.10 maker-scaffold8505-augustus-gene-0.23 maker-scaffold9276-augustus-gene-1.37
maker-scaffold9872-snap-gene-0.36 maker-scaffold99-snap-gene-0.43 snap_masked-scaffold17330-abinit-gene-0.10 snap_masked-scaffold6051-abinit-gene-0.16 snap_masked-scaffold9918-abinit-gene-0.11
